Organism: Noviherbaspirillum cavernae. Proteins placed by automatic annotation (unreviewed entries).

Sub-pathway: UDP-N-acetyl-alpha-D-glucosamine from N-acetyl-alpha-D-glucosamine 1-phosphate
Step 1 of 1: UDP-N-acetylglucosamine diphosphorylase (EC 2.7.7.23); glucosamine-1-phosphate N-acetyltransferase (EC 2.3.1.157). Genes: glmU (D3870_16350, A0A418X4M1)
  N-acetyl-alpha-D-glucosamine 1-phosphate + UTP + H(+) = UDP-N-acetyl-alpha-D-glucosamine + diphosphate [RHEA:13509]
  alpha-D-glucosamine 1-phosphate + acetyl-CoA = N-acetyl-alpha-D-glucosamine 1-phosphate + CoA + H(+) [RHEA:13725]

Pathway: UDP-N-acetyl-alpha-D-glucosamine biosynthesis (nucleotide-sugar biosynthesis) in Noviherbaspirillum cavernae.
